Organism: Mucilaginibacter terrenus. Proteins placed by automatic annotation (unreviewed entries).

Sub-pathway: lipid IV(A) from (3R)-3-hydroxytetradecanoyl-[acyl-carrier-protein] and UDP-N-acetyl-alpha-D-glucosamine
Step 2 of 6: UDP-3-O-acyl-N-acetylglucosamine deacetylase (EC 3.5.1.108). Genes: lpxC (DYU05_11730, A0A3E2NPC1)
  a UDP-3-O-[(3R)-3-hydroxyacyl]-N-acetyl-alpha-D-glucosamine + H2O = a UDP-3-O-[(3R)-3-hydroxyacyl]-alpha-D-glucosamine + acetate [RHEA:67816]
Step 6 of 6: tetraacyldisaccharide 4'-kinase (EC 2.7.1.130). Genes: lpxK (DYU05_10015, A0A3E2NXZ7)
  a lipid A disaccharide + ATP = a lipid IVA + ADP + H(+) [RHEA:67840]

Pathway: lipid IV(A) biosynthesis (glycolipid biosynthesis) in Mucilaginibacter terrenus.
